A KEGG organism pathway
Organism: Chlorocebus sabaeus (green monkey) (Eukaryotes > Animals > Mammals > Primates)
Genes are placed on KEGG's reference pathway by orthology. The organism may not use every step.

[Genes]
AAAS (103239495): aladin WD repeat nucleoporin [K14320]
NUP42 (103226381): nucleoporin like 2 [K14321]
GLE1 (103239795): GLE1, RNA export mediator [K18723]
DDX19A (103233154): DEAD-box helicase 19A [K18655; EC 5.6.2.7]
DDX19B (103233156): DEAD-box helicase 19B [K18655; EC 5.6.2.7]
RAE1 (103243755): ribonucleic acid export 1 [K14298]
NUP98 (103247974): nucleoporin 98 [K14297]
NUP214 (103239737): nucleoporin 214 [K14317]
NUP88 (103242234): nucleoporin 88 [K14318]
RANBP2 (103241220): RAN binding protein 2 [K12172; EC 2.3.2.-]
RANGAP1 (103223376): Ran GTPase activating protein 1 [K14319]
UBE2I (103225983): ubiquitin conjugating enzyme E2 I [K10577]
SUMO3 (103219991): small ubiquitin-like modifier 3 [K12160]
SUMO2 (103243054): small ubiquitin-like modifier 2 [K12160]
SUMO1 (103217664): small ubiquitin-like modifier 1 [K12160]
NUP160 (103242074): nucleoporin 160 [K14303]
NUP85 (103243053): nucleoporin 85 [K14304]
SEC13 (103228003): SEC13 homolog, nuclear pore and COPII coat complex component [K14004]
NUP107 (103238683): nucleoporin 107 [K14301]
NUP133 (103230723): nucleoporin 133 [K14300]
SEH1L (103222823): SEH1 like nucleoporin [K14299]
NUP43 (103240152): nucleoporin 43 [K14305]
NUP37 (103238956): nucleoporin 37 [K14302]
AHCTF1 (103231061): AT-hook containing transcription factor 1 [K25129]
NUP62 (103235065): nucleoporin 62 [K14306]
NUP62CL (103232452): nucleoporin 62 C-terminal like [K14306]
NUP58 (103249033): nucleoporin 58 [K14307]
NUP54 (103235826): nucleoporin 54 [K14308]
NUP205 (103227400): nucleoporin 205 [K14310]
NUP188 (103239780): nucleoporin 188 [K14311]
NUP155 (103215148): nucleoporin 155 [K14312]
NUP93 (103233046): nucleoporin 93 [K14309]
NUP35 (103217471): nucleoporin 35 [K14313]
NDC1 (103224788): NDC1 transmembrane nucleoporin [K14315]
NUP210L (103225872): nucleoporin 210 like [K14314]
NUP210 (103228038): nucleoporin 210 [K14314]
POM121L2 (103221964): POM121 transmembrane nucleoporin like 2 [K14316]
POM121C (103246644): POM121 transmembrane nucleoporin [K14316]

Name of this pathway: Nucleocytoplasmic transport - Chlorocebus sabaeus (green monkey)
KEGG pathway csab03013
Class: Genetic Information Processing > Translation
